Lipid metabolism > lipid trafficking > endoplasmic reticulum-plastid lipid transfer
Prasinoderma coloniale, MapMan bin assignment (PLAZA 5.0)

Identifier: 5.8.2
Parent bin: Lipid metabolism > lipid trafficking
Child terms with annotated genes: Lipid metabolism > lipid trafficking > endoplasmic reticulum-plastid lipid transfer > phospholipid transverse translocation (8); Lipid metabolism > lipid trafficking > endoplasmic reticulum-plastid lipid transfer > TGD lipid importer complex (3)

Lipid metabolism > lipid trafficking > endoplasmic reticulum-plastid lipid transfer > phospholipid transverse translocation (8):
- PRCOL_00000284
- PRCOL_00000294
- PRCOL_00001194
- PRCOL_00001843
- PRCOL_00002495
- PRCOL_00005060
- PRCOL_00005664
- PRCOL_00006278

Lipid metabolism > lipid trafficking > endoplasmic reticulum-plastid lipid transfer > TGD lipid importer complex (3):
PRCOL_00002736, PRCOL_00001103, PRCOL_00005194
